# Monobactam biosynthesis - Streptomyces clavuligerus
KEGG pathway sclf00261
Organism: Streptomyces clavuligerus (Prokaryotes > Bacteria > Actinomycetota > Streptomyces)
Derived from the reference map by orthology, which does not show that the pathway is active here.
Class: Metabolism > Biosynthesis of other secondary metabolites

[Reactions]
  L-4-Hydroxyphenylglycine + L-Arginine + L-Serine => Nocardicin G. 5 ATP + 3 L-4-Hydroxyphenylglycine + L-Arginine + L-Serine + H2O <=> 5 AMP + 5 Diphosphate + Nocardicin G + L-4-Hydroxyphenylglycyl-L-arginine (R10880). Catalysed by MbtH protein: BB341_05150, BB341_02115, BB341_27125.
  L-Aspartate => 4-Phospho-L-aspartate. ATP + L-Aspartate <=> ADP + 4-Phospho-L-aspartate (R00480, EC 2.7.2.4). Catalysed by aspartate kinase: BB341_15435.
  Sulfate => Adenylyl sulfate. ATP + Sulfate <=> Diphosphate + Adenylyl sulfate (R00529, EC 2.7.7.4). Catalysed by sulfate adenylyltransferase subunit 1: BB341_04460; sulfate adenylyltransferase subunit 2: BB341_04455.
  Pyruvate + L-Aspartate 4-semialdehyde => (2S,4S)-4-Hydroxy-2,3,4,5-tetrahydrodipicolinate. L-Aspartate 4-semialdehyde + Pyruvate <=> (2S,4S)-4-Hydroxy-2,3,4,5-tetrahydrodipicolinate + H2O (R10147, EC 4.3.3.7). Catalysed by 4-hydroxy-tetrahydrodipicolinate synthase: BB341_05750, BB341_22470, BB341_22570.
  (2S,4S)-4-Hydroxy-2,3,4,5-tetrahydrodipicolinate => 2,3,4,5-Tetrahydrodipicolinate. 2,3,4,5-Tetrahydrodipicolinate + NAD+ + H2O <=> (2S,4S)-4-Hydroxy-2,3,4,5-tetrahydrodipicolinate + NADH + H+ (R04198, EC 1.17.1.8). Catalysed by 4-hydroxy-tetrahydrodipicolinate reductase: BB341_05775.
  (2S,4S)-4-Hydroxy-2,3,4,5-tetrahydrodipicolinate => 2,3,4,5-Tetrahydrodipicolinate. 2,3,4,5-Tetrahydrodipicolinate + NADP+ + H2O <=> (2S,4S)-4-Hydroxy-2,3,4,5-tetrahydrodipicolinate + NADPH + H+ (R04199, EC 1.17.1.8). Catalysed by 4-hydroxy-tetrahydrodipicolinate reductase: BB341_05775.

[Other genes on the map]
  BB341_19245: aspartate-semialdehyde dehydrogenase [K00133; EC 1.2.1.11]
  BB341_15440: aspartate-semialdehyde dehydrogenase [K00133; EC 1.2.1.11]
